Biotin biosynthesis in Cedecea lapagei

Class: Cofactor biosynthesis. Proteins placed by automatic annotation (unreviewed entries).

Sub-pathway: 7,8-diaminononanoate from 8-amino-7-oxononanoate (SAM route)
Step 1 of 1: adenosylmethionine--8-amino-7-oxononanoate transaminase (EC 2.6.1.62). Genes: bioA (NCTC11466_03203, A0A3S4IJG6)
  (8S)-8-amino-7-oxononanoate + S-adenosyl-L-methionine = S-adenosyl-4-methylsulfanyl-2-oxobutanoate + (7R,8S)-7,8-diammoniononanoate [RHEA:16861]

Sub-pathway: biotin from 7,8-diaminononanoate
Step 1 of 2: dethiobiotin synthase (EC 6.3.3.3). Genes: bioD1_2 (NCTC11466_03199, A0A3S4JD45), bioD1_1 (NCTC11466_02412, A0A447V326)
  (7R,8S)-7,8-diammoniononanoate + CO2 + ATP = (4R,5S)-dethiobiotin + ADP + phosphate + 3 H(+) [RHEA:15805]
Step 2 of 2: biotin synthase (EC 2.8.1.6). Genes: bioB (NCTC11466_03202, A0A3S4IPP5)
  (4R,5S)-dethiobiotin + (sulfur carrier)-SH + 2 reduced [2Fe-2S]-[ferredoxin] + 2 S-adenosyl-L-methionine = (sulfur carrier)-H + biotin + 2 5'-deoxyadenosine + 2 L-methionine + 2 oxidized [2Fe-2S]-[ferredoxin] [RHEA:22060]

Not placed at a step:
Member: enoyl-[acyl-carrier-protein] reductase (NADH) (EC 1.3.1.9). Genes: fabI (NCTC11466_01882, A0A3S4IDL2)
  a 2,3-saturated acyl-[ACP] + NAD(+) = a (2E)-enoyl-[ACP] + NADH + H(+) [RHEA:10240]
Member: malonyl-[acyl-carrier protein] O-methyltransferase (EC 2.1.1.197). Genes: bioC_3 (NCTC11466_03200, A0A3S4MGX6)
  malonyl-[ACP] + S-adenosyl-L-methionine = malonyl-[ACP] methyl ester + S-adenosyl-L-homocysteine [RHEA:17105]
Member: 8-amino-7-oxononanoate synthase (EC 2.3.1.47). Genes: bioF (NCTC11466_03201, A0A3S5DPV9)
  6-carboxyhexanoyl-[ACP] + L-alanine + H(+) = (8S)-8-amino-7-oxononanoate + holo-[ACP] + CO2 [RHEA:42288]
Member: pimeloyl-[acyl-carrier protein] methyl ester esterase (EC 3.1.1.85). Genes: bioH (NCTC11466_00152, A0A447UWJ1)
  6-carboxyhexanoyl-[ACP] methyl ester + H2O = 6-carboxyhexanoyl-[ACP] + methanol + H(+) [RHEA:42700]
